Organism: Actinidia chinensis
Source: MapMan bin assignment (PLAZA 5.0)

Genes assigned to this bin (2):
- Actinidia03366
- Actinidia25971

MapMan bin: RNA processing > organelle machinery > plastidial mRNA stabilisation > ribonucleoprotein (CP33b)
Identifier: 16.11.2.4
Parent bin: RNA processing > organelle machinery > plastidial mRNA stabilisation
